# Fatty acid biosynthesis - Staphylococcus lutrae
KEGG pathway slz00061
Organism: Staphylococcus lutrae (Prokaryotes > Bacteria > Bacilli > Staphylococcus)
The steps and any description are KEGG's general ones. This genome's genes are matched to them by orthology.
Class: Metabolism > Lipid metabolism

## Fatty acid biosynthesis, elongation (module M00083, complete in this genome)
Step 1: Acetyl-[acyl-carrier protein] + Malonyl-[acyl-carrier protein] => Acetoacetyl-[acp]. Acetyl-[acyl-carrier protein] + Malonyl-[acyl-carrier protein] <=> Acetoacetyl-[acp] + CO2 + Acyl-carrier protein (R04355, EC 2.3.1.179). Catalysed by 3-oxoacyl-[acyl-carrier-protein] synthase II: B5P37_08875.
Step 2: Acetoacetyl-[acp] <=> (3R)-3-Hydroxybutanoyl-[acyl-carrier protein]. (3R)-3-Hydroxybutanoyl-[acyl-carrier protein] + NADP+ <=> Acetoacetyl-[acp] + NADPH + H+ (R04533, EC 1.1.1.100). Catalysed by 3-oxoacyl-[acyl-carrier protein] reductase: B5P37_10585, B5P37_10295.
Step 3: (3R)-3-Hydroxybutanoyl-[acyl-carrier protein] <=> But-2-enoyl-[acyl-carrier protein]. (3R)-3-Hydroxybutanoyl-[acyl-carrier protein] <=> But-2-enoyl-[acyl-carrier protein] + H2O (R04428, EC 4.2.1.59). Catalysed by 3-hydroxyacyl-[acyl-carrier-protein] dehydratase: B5P37_02500.
Step 4: But-2-enoyl-[acyl-carrier protein] <=> Butyryl-[acp]. Butyryl-[acp] + NAD+ <=> But-2-enoyl-[acyl-carrier protein] + NADH + H+ (R04429, EC 1.3.1.9). Catalysed by enoyl-[acyl-carrier protein] reductase I: B5P37_09035. Alternatively: Butyryl-[acp] + NADP+ <=> But-2-enoyl-[acyl-carrier protein] + NADPH + H+ (R04430, EC 1.3.1.10). Catalysed by enoyl-[acyl-carrier protein] reductase I: B5P37_09035.
Step 5: Butyryl-[acp] + Malonyl-[acyl-carrier protein] => 3-Oxohexanoyl-[acp]. Butyryl-[acp] + Malonyl-[acyl-carrier protein] <=> 3-Oxohexanoyl-[acp] + CO2 + Acyl-carrier protein (R04952, EC 2.3.1.179). Catalysed by 3-oxoacyl-[acyl-carrier-protein] synthase II: B5P37_08875.
Step 6: 3-Oxohexanoyl-[acp] <=> (3R)-3-Hydroxyhexanoyl-[acyl-carrier protein]. (3R)-3-Hydroxyhexanoyl-[acyl-carrier protein] + NADP+ <=> 3-Oxohexanoyl-[acp] + NADPH + H+ (R04953, EC 1.1.1.100). Catalysed by 3-oxoacyl-[acyl-carrier protein] reductase: B5P37_10585, B5P37_10295.
Step 7: (3R)-3-Hydroxyhexanoyl-[acyl-carrier protein] <=> trans-Hex-2-enoyl-[acp]. (3R)-3-Hydroxyhexanoyl-[acyl-carrier protein] <=> trans-Hex-2-enoyl-[acp] + H2O (R04954, EC 4.2.1.59). Catalysed by 3-hydroxyacyl-[acyl-carrier-protein] dehydratase: B5P37_02500.
Step 8: trans-Hex-2-enoyl-[acp] <=> Hexanoyl-[acp]. Hexanoyl-[acp] + NAD+ <=> trans-Hex-2-enoyl-[acp] + NADH + H+ (R04955, EC 1.3.1.9). Catalysed by enoyl-[acyl-carrier protein] reductase I: B5P37_09035. Alternatively: Hexanoyl-[acp] + NADP+ <=> trans-Hex-2-enoyl-[acp] + NADPH + H+ (R04956, EC 1.3.1.10). Catalysed by enoyl-[acyl-carrier protein] reductase I: B5P37_09035.
Step 9: Hexanoyl-[acp] + Malonyl-[acyl-carrier protein] => 3-Oxooctanoyl-[acp]. Hexanoyl-[acp] + Malonyl-[acyl-carrier protein] <=> 3-Oxooctanoyl-[acp] + CO2 + Acyl-carrier protein (R04957, EC 2.3.1.179). Catalysed by 3-oxoacyl-[acyl-carrier-protein] synthase II: B5P37_08875.
Step 10: 3-Oxooctanoyl-[acp] <=> (3R)-3-Hydroxyoctanoyl-[acyl-carrier protein]. (3R)-3-Hydroxyoctanoyl-[acyl-carrier protein] + NADP+ <=> 3-Oxooctanoyl-[acp] + NADPH + H+ (R04536, EC 1.1.1.100). Catalysed by 3-oxoacyl-[acyl-carrier protein] reductase: B5P37_10585, B5P37_10295.
Step 11: (3R)-3-Hydroxyoctanoyl-[acyl-carrier protein] <=> trans-Oct-2-enoyl-[acp]. (3R)-3-Hydroxyoctanoyl-[acyl-carrier protein] <=> trans-Oct-2-enoyl-[acp] + H2O (R04537, EC 4.2.1.59). Catalysed by 3-hydroxyacyl-[acyl-carrier-protein] dehydratase: B5P37_02500.
Step 12: trans-Oct-2-enoyl-[acp] <=> Octanoyl-[acp]. Octanoyl-[acp] + NAD+ <=> trans-Oct-2-enoyl-[acp] + NADH + H+ (R04958, EC 1.3.1.9). Catalysed by enoyl-[acyl-carrier protein] reductase I: B5P37_09035. Alternatively: Octanoyl-[acp] + NADP+ <=> trans-Oct-2-enoyl-[acp] + NADPH + H+ (R04959, EC 1.3.1.10). Catalysed by enoyl-[acyl-carrier protein] reductase I: B5P37_09035.
Step 13: Octanoyl-[acp] + Malonyl-[acyl-carrier protein] => 3-Oxodecanoyl-[acp]. Octanoyl-[acp] + Malonyl-[acyl-carrier protein] <=> 3-Oxodecanoyl-[acp] + CO2 + Acyl-carrier protein (R04960, EC 2.3.1.179). Catalysed by 3-oxoacyl-[acyl-carrier-protein] synthase II: B5P37_08875.
Step 14: 3-Oxodecanoyl-[acp] <=> (3R)-3-Hydroxydecanoyl-[acyl-carrier protein]. (3R)-3-Hydroxydecanoyl-[acyl-carrier protein] + NADP+ <=> 3-Oxodecanoyl-[acp] + NADPH (R04534, EC 1.1.1.100). Catalysed by 3-oxoacyl-[acyl-carrier protein] reductase: B5P37_10585, B5P37_10295.
Step 15: (3R)-3-Hydroxydecanoyl-[acyl-carrier protein] <=> trans-Dec-2-enoyl-[acp]. (3R)-3-Hydroxydecanoyl-[acyl-carrier protein] <=> trans-Dec-2-enoyl-[acp] + H2O (R04535, EC 4.2.1.59). Catalysed by 3-hydroxyacyl-[acyl-carrier-protein] dehydratase: B5P37_02500.
Step 16: trans-Dec-2-enoyl-[acp] <=> Decanoyl-[acp]. Decanoyl-[acp] + NAD+ <=> trans-Dec-2-enoyl-[acp] + NADH + H+ (R04961, EC 1.3.1.9). Catalysed by enoyl-[acyl-carrier protein] reductase I: B5P37_09035. Alternatively: Decanoyl-[acp] + NADP+ <=> trans-Dec-2-enoyl-[acp] + NADPH + H+ (R04962, EC 1.3.1.10). Catalysed by enoyl-[acyl-carrier protein] reductase I: B5P37_09035.
Step 17: Decanoyl-[acp] + Malonyl-[acyl-carrier protein] => 3-Oxododecanoyl-[acp]. Decanoyl-[acp] + Malonyl-[acyl-carrier protein] <=> 3-Oxododecanoyl-[acp] + CO2 + Acyl-carrier protein (R04963, EC 2.3.1.179). Catalysed by 3-oxoacyl-[acyl-carrier-protein] synthase II: B5P37_08875.
Step 18: 3-Oxododecanoyl-[acp] <=> (3R)-3-Hydroxydodecanoyl-[acyl-carrier protein]. (3R)-3-Hydroxydodecanoyl-[acyl-carrier protein] + NADP+ <=> 3-Oxododecanoyl-[acp] + NADPH + H+ (R04964, EC 1.1.1.100). Catalysed by 3-oxoacyl-[acyl-carrier protein] reductase: B5P37_10585, B5P37_10295.
Step 19: (3R)-3-Hydroxydodecanoyl-[acyl-carrier protein] <=> trans-Dodec-2-enoyl-[acp]. (3R)-3-Hydroxydodecanoyl-[acyl-carrier protein] <=> trans-Dodec-2-enoyl-[acp] + H2O (R04965, EC 4.2.1.59). Catalysed by 3-hydroxyacyl-[acyl-carrier-protein] dehydratase: B5P37_02500.
Step 20: trans-Dodec-2-enoyl-[acp] <=> Dodecanoyl-[acyl-carrier protein]. Dodecanoyl-[acyl-carrier protein] + NAD+ <=> trans-Dodec-2-enoyl-[acp] + NADH + H+ (R04724, EC 1.3.1.9). Catalysed by enoyl-[acyl-carrier protein] reductase I: B5P37_09035. Alternatively: Dodecanoyl-[acyl-carrier protein] + NADP+ <=> trans-Dodec-2-enoyl-[acp] + NADPH + H+ (R04725, EC 1.3.1.10). Catalysed by enoyl-[acyl-carrier protein] reductase I: B5P37_09035.
Step 21: Dodecanoyl-[acyl-carrier protein] + Malonyl-[acyl-carrier protein] => 3-Oxotetradecanoyl-[acp]. Dodecanoyl-[acyl-carrier protein] + Malonyl-[acyl-carrier protein] <=> 3-Oxotetradecanoyl-[acp] + CO2 + Acyl-carrier protein (R04726, EC 2.3.1.179). Catalysed by 3-oxoacyl-[acyl-carrier-protein] synthase II: B5P37_08875.
Step 22: 3-Oxotetradecanoyl-[acp] <=> (3R)-3-Hydroxytetradecanoyl-[acyl-carrier protein]. (3R)-3-Hydroxytetradecanoyl-[acyl-carrier protein] + NADP+ <=> 3-Oxotetradecanoyl-[acp] + NADPH + H+ (R04566, EC 1.1.1.100). Catalysed by 3-oxoacyl-[acyl-carrier protein] reductase: B5P37_10585, B5P37_10295.
Step 23: (3R)-3-Hydroxytetradecanoyl-[acyl-carrier protein] <=> trans-Tetradec-2-enoyl-[acp]. (3R)-3-Hydroxytetradecanoyl-[acyl-carrier protein] <=> trans-Tetradec-2-enoyl-[acp] + H2O (R04568, EC 4.2.1.59). Catalysed by 3-hydroxyacyl-[acyl-carrier-protein] dehydratase: B5P37_02500.
Step 24: trans-Tetradec-2-enoyl-[acp] <=> Tetradecanoyl-[acp]. Tetradecanoyl-[acp] + NAD+ <=> trans-Tetradec-2-enoyl-[acp] + NADH + H+ (R04966, EC 1.3.1.9). Catalysed by enoyl-[acyl-carrier protein] reductase I: B5P37_09035. Alternatively: Tetradecanoyl-[acp] + NADP+ <=> trans-Tetradec-2-enoyl-[acp] + NADPH + H+ (R04967, EC 1.3.1.10). Catalysed by enoyl-[acyl-carrier protein] reductase I: B5P37_09035.
Step 25: Tetradecanoyl-[acp] + Malonyl-[acyl-carrier protein] => 3-Oxohexadecanoyl-[acp]. Tetradecanoyl-[acp] + Malonyl-[acyl-carrier protein] <=> 3-Oxohexadecanoyl-[acp] + CO2 + Acyl-carrier protein (R04968, EC 2.3.1.179). Catalysed by 3-oxoacyl-[acyl-carrier-protein] synthase II: B5P37_08875.
Step 26: 3-Oxohexadecanoyl-[acp] <=> (3R)-3-Hydroxypalmitoyl-[acyl-carrier protein]. (3R)-3-Hydroxypalmitoyl-[acyl-carrier protein] + NADP+ <=> 3-Oxohexadecanoyl-[acp] + NADPH + H+ (R04543, EC 1.1.1.100). Catalysed by 3-oxoacyl-[acyl-carrier protein] reductase: B5P37_10585, B5P37_10295.
Step 27: (3R)-3-Hydroxypalmitoyl-[acyl-carrier protein] <=> trans-Hexadec-2-enoyl-[acp]. (3R)-3-Hydroxypalmitoyl-[acyl-carrier protein] <=> trans-Hexadec-2-enoyl-[acp] + H2O (R04544, EC 4.2.1.59). Catalysed by 3-hydroxyacyl-[acyl-carrier-protein] dehydratase: B5P37_02500.
Step 28: trans-Hexadec-2-enoyl-[acp] <=> Hexadecanoyl-[acp]. Hexadecanoyl-[acp] + NAD+ <=> trans-Hexadec-2-enoyl-[acp] + NADH + H+ (R04969, EC 1.3.1.9). Catalysed by enoyl-[acyl-carrier protein] reductase I: B5P37_09035. Alternatively: Hexadecanoyl-[acp] + NADP+ <=> trans-Hexadec-2-enoyl-[acp] + NADPH + H+ (R04970, EC 1.3.1.10). Catalysed by enoyl-[acyl-carrier protein] reductase I: B5P37_09035.

## Fatty acid biosynthesis, initiation (module M00082, partly present)
Step 1: Acetyl-CoA <=> Malonyl-CoA. ATP + Acetyl-CoA + HCO3- <=> ADP + Orthophosphate + Malonyl-CoA (R00742, EC 6.4.1.2). Catalysed by acetyl-CoA carboxylase, biotin carboxylase subunit: B5P37_00365, B5P37_11680; acetyl-CoA carboxylase carboxyl transferase subunit alpha: B5P37_00775; acetyl-CoA carboxylase biotin carboxyl carrier protein: B5P37_00370, B5P37_11685.
Step 2: Malonyl-CoA => Malonyl-[acyl-carrier protein]. Malonyl-CoA + Acyl-carrier protein <=> CoA + Malonyl-[acyl-carrier protein] (R01626, EC 2.3.1.39). Catalysed by [acyl-carrier-protein] S-malonyltransferase: B5P37_10290.
Step 3: From the substrate of step 1: Acetyl-CoA => Acetyl-[acyl-carrier protein]. Reaction R01624. No gene is listed for this step.
Step 4: Acetyl-[acyl-carrier protein] + Malonyl-[acyl-carrier protein] => Acetoacetyl-[acp]. Reaction R04355 (B5P37_08875), as in step 1 of module M00083.
* Alternative to steps 3-4: Acetyl-CoA + Malonyl-[acyl-carrier protein] => Acetoacetyl-[acp]. Acetyl-CoA + Malonyl-[acyl-carrier protein] <=> Acetoacetyl-[acp] + CoA + CO2 (R10707, EC 2.3.1.180). Catalysed by 3-oxoacyl-[acyl-carrier-protein] synthase III: B5P37_08870.

## Further reactions
* Hexadecanoic acid => Palmitoyl-CoA. ATP + Hexadecanoic acid + CoA <=> AMP + Palmitoyl-CoA + Diphosphate (R01280, EC 6.2.1.3). Catalysed by long-chain-fatty-acid---CoA ligase: B5P37_05150, B5P37_07310.
* Acyl-[acyl-carrier protein] + Malonyl-[acyl-carrier protein] => 3-Oxoacyl-[acyl-carrier protein]. Acyl-[acyl-carrier protein] + Malonyl-[acyl-carrier protein] <=> 3-Oxoacyl-[acyl-carrier protein] + CO2 + Acyl-carrier protein (R02768, EC 2.3.1.179). Catalysed by 3-oxoacyl-[acyl-carrier-protein] synthase II: B5P37_08875.
* 3-Oxoacyl-[acyl-carrier protein] <=> (3R)-3-Hydroxyacyl-[acyl-carrier protein]. (3R)-3-Hydroxyacyl-[acyl-carrier protein] + NADP+ <=> 3-Oxoacyl-[acyl-carrier protein] + NADPH + H+ (R02767, EC 1.1.1.100). Catalysed by 3-oxoacyl-[acyl-carrier protein] reductase: B5P37_10585, B5P37_10295.
* (3R)-3-Hydroxyacyl-[acyl-carrier protein] <=> trans-2,3-Dehydroacyl-[acyl-carrier protein]. (3R)-3-Hydroxyacyl-[acyl-carrier protein] <=> trans-2,3-Dehydroacyl-[acyl-carrier protein] + H2O (R10208, EC 4.2.1.59). Catalysed by 3-hydroxyacyl-[acyl-carrier-protein] dehydratase: B5P37_02500.
* trans-2,3-Dehydroacyl-[acyl-carrier protein] <=> Acyl-[acyl-carrier protein]. Acyl-[acyl-carrier protein] + NAD+ <=> trans-2,3-Dehydroacyl-[acyl-carrier protein] + NADH + H+ (R01403, EC 1.3.1.9). Catalysed by enoyl-[acyl-carrier protein] reductase I: B5P37_09035.
* trans-2,3-Dehydroacyl-[acyl-carrier protein] <=> Acyl-[acyl-carrier protein]. Acyl-[acyl-carrier protein] + NADP+ <=> trans-2,3-Dehydroacyl-[acyl-carrier protein] + NADPH + H+ (R01404, EC 1.3.1.10). Catalysed by enoyl-[acyl-carrier protein] reductase I: B5P37_09035.
* Hexadecanoyl-[acp] + Malonyl-[acyl-carrier protein] => 3-Oxostearoyl-[acp]. Hexadecanoyl-[acp] + Malonyl-[acyl-carrier protein] <=> 3-Oxostearoyl-[acp] + Acyl-carrier protein + CO2 (R07762, EC 2.3.1.179). Catalysed by 3-oxoacyl-[acyl-carrier-protein] synthase II: B5P37_08875.
* 3-Oxostearoyl-[acp] <=> (3R)-3-Hydroxyoctadecanoyl-[acyl-carrier protein]. 3-Oxostearoyl-[acp] + NADPH + H+ <=> (3R)-3-Hydroxyoctadecanoyl-[acyl-carrier protein] + NADP+ (R07763, EC 1.1.1.100). Catalysed by 3-oxoacyl-[acyl-carrier protein] reductase: B5P37_10585, B5P37_10295.
* (3R)-3-Hydroxyoctadecanoyl-[acyl-carrier protein] <=> (2E)-Octadecenoyl-[acp]. (3R)-3-Hydroxyoctadecanoyl-[acyl-carrier protein] <=> (2E)-Octadecenoyl-[acp] + H2O (R07764, EC 2.3.1.-, 4.2.1.-). Catalysed by 3-hydroxyacyl-[acyl-carrier-protein] dehydratase: B5P37_02500.
* (2E)-Octadecenoyl-[acp] <=> Octadecanoyl-[acyl-carrier protein]. (2E)-Octadecenoyl-[acp] + NADH + H+ <=> Octadecanoyl-[acyl-carrier protein] + NAD+ (R07765, EC 1.3.1.9). Catalysed by enoyl-[acyl-carrier protein] reductase I: B5P37_09035.
* Long-chain fatty acid => Long-chain acyl-CoA. ATP + Long-chain fatty acid + CoA <=> AMP + Diphosphate + Long-chain acyl-CoA (R00390, EC 6.2.1.3). Catalysed by long-chain-fatty-acid---CoA ligase: B5P37_05150, B5P37_07310.

## Other genes on the map
* B5P37_10300: acyl carrier protein [K02078]

## Modules complete in this genome
* beta-Oxidation, acyl-CoA synthesis (M00086)
* Fatty acid biosynthesis, elongation (M00083)
